Fatty acid biosynthesis in Candida tropicalis MYA-3404

Class: Lipid metabolism. Proteins placed by automatic annotation (unreviewed entries).

Member: very-long-chain (3R)-3-hydroxyacyl-CoA dehydratase (EC 4.2.1.134). Genes: CTRG_00549 (C5M3B0), CTRG_05223 (C5MGN0), CTRG_05224 (C5MGN1)
  a very-long-chain (3R)-3-hydroxyacyl-CoA = a very-long-chain (2E)-enoyl-CoA + H2O [RHEA:45812]
Member: very-long-chain 3-oxoacyl-CoA reductase (EC 1.1.1.330). Genes: CTRG_00620 (C5M3I1)
  a very-long-chain (3R)-3-hydroxyacyl-CoA + NADP(+) = a very-long-chain 3-oxoacyl-CoA + NADPH + H(+) [RHEA:48680]
